A KEGG organism pathway
Organism: Mycobacterium paraterrae (Prokaryotes > Bacteria > Actinomycetota > Mycobacterium)
Derived from the reference map by orthology, which does not show that the pathway is active here.

Reactions:
* L-Selenocysteine => L-Alanine + Hydrogen selenide. L-Selenocysteine + Reduced acceptor <=> Hydrogen selenide + L-Alanine + Acceptor (R03599, EC 4.4.1.16). Catalysed by cysteine desulfurase / selenocysteine lyase: MKK62_09145, MKK62_13815.
* Hydrogen selenide => Selenophosphoric acid. ATP + Hydrogen selenide + H2O <=> AMP + Selenophosphoric acid + Orthophosphate (R03595, EC 2.7.9.3). Catalysed by selenide, water dikinase: selD (MKK62_24650).
* L-Seryl-tRNA(Sec) + Selenophosphoric acid => L-Selenocysteinyl-tRNA(Sec). L-Seryl-tRNA(Sec) + Selenophosphoric acid <=> L-Selenocysteinyl-tRNA(Sec) + Orthophosphate (R08219, EC 2.9.1.1). Catalysed by L-seryl-tRNA(Ser) seleniumtransferase: selA (MKK62_24640).
* Selenate => Adenylyl selenate. ATP + Selenate <=> Diphosphate + Adenylyl selenate (R04929, EC 2.7.7.4). Catalysed by bifunctional enzyme CysN/CysC: cysC (MKK62_06165), cysC (MKK62_07145); sulfate adenylyltransferase subunit 2: cysD (MKK62_06170), cysD (MKK62_07140).
* L-Selenocysteine => L-Selenocystathionine. O-Phosphorylhomoserine + L-Selenocysteine <=> L-Selenocystathionine + Orthophosphate (R04944, EC 2.5.1.48). Catalysed by cystathionine gamma-synthase: MKK62_05595.
* Selenohomocysteine => L-Selenomethionine. Selenohomocysteine + 5-Methyltetrahydropteroyltri-L-glutamate <=> L-Selenomethionine + Tetrahydropteroyltri-L-glutamate (R09365, EC 2.1.1.13, 2.1.1.14). Catalysed by 5-methyltetrahydrofolate--homocysteine methyltransferase: metH (MKK62_11030); 5-methyltetrahydropteroyltriglutamate--homocysteine methyltransferase: metE (MKK62_05940).
* L-Selenomethionine => Selenomethionyl-tRNA(Met). ATP + L-Selenomethionine + tRNA(Met) <=> AMP + Diphosphate + Selenomethionyl-tRNA(Met) (R04773, EC 6.1.1.10). Catalysed by methionyl-tRNA synthetase: metG (MKK62_05020).
* L-Selenocysteine => L-Selenocystathionine. O-Succinyl-L-homoserine + L-Selenocysteine <=> L-Selenocystathionine + Succinate (R04946, EC 2.5.1.48). Catalysed by cystathionine gamma-synthase: MKK62_05595.
* Selenite => Hydrogen selenide. Hydrogen selenide + 3 NADP+ + 3 H2O <=> Selenite + 3 NADPH + 5 H+ (R03596, EC 1.8.1.9). Catalysed by thioredoxin reductase (NADPH): trxA (MKK62_13760), MKK62_17920, MKK62_19645, trxB (MKK62_26310).
* Methylselenic acid => Methaneselenol. 2 NADPH + 2 H+ + Methylselenic acid <=> 2 NADP+ + 2 H2O + Methaneselenol (R09372, EC 1.8.1.9). Catalysed by thioredoxin reductase (NADPH): trxA, MKK62_17920, MKK62_19645, trxB.

Name of this pathway: Selenocompound metabolism - Mycobacterium paraterrae
KEGG pathway mpaa00450
Class: Metabolism > Metabolism of other amino acids
